One subsystem of Gemmobacter-aquarius (paromita98/RECONSTRUCTION-OF-GENOME-SCALE-METABOLIC-MODEL), a genome-scale metabolic model of Paragemmobacter aquarius: 12 reactions and 4 genes.

1. sucrose glucohydrolase, EC 3.2.1.20
   H2O + Sucrose -> D-Glucose + D-Fructose  (cytosol)
   Genes: NZ_CP028918_1_1682275_1683900 or NZ_CP028918_1_208434_210008 or NZ_CP028918_1_3421865_3420162
   KEGG R00801, R06087; MetaNetX MNXR104638

2. ATP:D-glucose 6-phosphotransferase, EC 2.7.1.1, 2.7.1.2
   D-Glucose + ATP -> H+ + ADP + D-glucose-6-phosphate  (cytosol)
   KEGG R00299; MetaNetX MNXR100612

3. D-glucose-6-phosphate aldose-ketose-isomerase, EC 5.3.1.9
   D-glucose-6-phosphate <-> D-fructose-6-phosphate  (cytosol)
   Genes: NZ_CP028918_1_1829384_1827819
   KEGG R00771; MetaNetX MNXR106678

4. beta-D-Glucose 6-phosphate ketol-isomerase, EC 5.3.1.9
   beta-D-Glucose 6-phosphate <-> D-fructose-6-phosphate  (cytosol)
   Genes: NZ_CP028918_1_1829384_1827819

5. alpha-D-Glucose 6-phosphate ketol-isomerase, EC 5.3.1.9
   D-glucose-6-phosphate <-> beta-D-Glucose 6-phosphate  (cytosol)
   Genes: NZ_CP028918_1_1829384_1827819

6. ATP:D-fructose 6-phosphotransferase, EC 2.7.1.4
   ATP + D-Fructose -> H+ + ADP + D-fructose-6-phosphate  (cytosol)
   KEGG R00760; MetaNetX MNXR106668

7. ATP:D-fructose 6-phosphotransferase, EC 2.7.1.4
   ATP + D-Fructose -> H+ + ADP + 6-O-phosphonato-beta-D-fructofuranose  (cytosol)

8. alpha-D-Glucose 6-phosphate ketol-isomerase, EC 5.3.1.9
   6-O-phosphonato-alpha-D-glucopyranose <-> 6-O-phosphonato-beta-D-fructofuranose  (cytosol)
   Genes: NZ_CP028918_1_1829384_1827819

9. ATP:beta-D-glucose 6-phosphotransferase, EC 2.7.1.1, 2.7.1.2
   beta-D-Glucose + ATP -> H+ + ADP + beta-D-Glucose 6-phosphate  (cytosol)
   KEGG R01600; MetaNetX MNXR107081

10. sucrose alpha-glucohydrolase, EC 3.2.1.26, 3.2.1.48
   H2O + Sucrose -> ALPHA-D-GLUCOSE + FRUCTOSE  (cytosol)
   Genes: NZ_CP028918_1_3421865_3420162

11. ATP:alpha-D-glucose 6-phosphotransferase, EC 2.7.1.1, 2.7.1.2
   ATP + ALPHA-D-GLUCOSE -> H+ + ADP + 6-O-phosphonato-alpha-D-glucopyranose  (cytosol)

12. ATP:D-fructose 6-phosphotransferase, EC 2.7.1.4
   ATP + FRUCTOSE -> H+ + ADP + 6-O-phosphonato-beta-D-fructofuranose  (cytosol)

Genes: NZ_CP028918_1_1829384_1827819, NZ_CP028918_1_1682275_1683900, NZ_CP028918_1_208434_210008, NZ_CP028918_1_3421865_3420162

Subsystem: sucrose degradation III (sucrose invertase)